MapMan bin: External stimuli response > symbiont > symbiosis signalling pathway > LysM receptor kinase (NFR1/LYK3)
Species: Setaria italica
Database: MapMan bin assignment (PLAZA 5.0)
Identifier: 26.10.1.1
Parent bin: External stimuli response > symbiont > symbiosis signalling pathway

Genes assigned to this bin (1):
- Seita.1G053800
